Organism: Aspergillus bertholletiae. Proteins placed by automatic annotation (unreviewed entries).

Member: 2-(3-amino-3-carboxypropyl)histidine synthase (EC 2.5.1.108). Genes: BDV26DRAFT_281130 (A0A5N7B9B9)
  L-histidyl-[translation elongation factor 2] + S-adenosyl-L-methionine = 2-[(3S)-amino-3-carboxypropyl]-L-histidyl-[translation elongation factor 2] + S-methyl-5'-thioadenosine + H(+) [RHEA:36783]
Member: diphthine methyl ester synthase (EC 2.1.1.314). Genes: BDV26DRAFT_261618 (A0A5N7B9F2)
  2-[(3S)-amino-3-carboxypropyl]-L-histidyl-[translation elongation factor 2] + 4 S-adenosyl-L-methionine = diphthine methyl ester-[translation elongation factor 2] + 4 S-adenosyl-L-homocysteine + 3 H(+) [RHEA:42652]
Member. Genes: BDV26DRAFT_269387 (A0A5N7AYC1)
  [3Fe-4S](1+)-[protein] + Fe(2+)-[Dph3] = [3Fe-4S](0)-[protein] + Fe(3+)-[Dph3] [RHEA:71235]
  2 [3Fe-4S](0)-[protein] + 2 Fe(2+)-[Dph3] + NADH = 2 [4Fe-4S](1+)-[protein] + 2 [Dph3] + NAD(+) + H(+) [RHEA:71239]
Other members. Genes: BDV26DRAFT_271619 (A0A5N7AXU4), BDV26DRAFT_284927 (A0A5N7AXY2)

Pathway: peptidyl-diphthamide biosynthesis (protein modification) in Aspergillus bertholletiae.
